One subsystem of EMBL GEMs Auricoccus indicus S31, a genome-scale metabolic model of Auricoccus indicus S31: 3 reactions and 4 genes.
The model file names no subsystems; reactions are grouped by the subsystem or pathway that their identifiers have in BiGG, VMH, KEGG or MetaCyc, so a group may be only a fragment of its pathway.

1. Glycine hydroxymethyltransferase, reversible, EC 2.1.2.1
   L-Serine + 5,6,7,8-Tetrahydrofolate <-> Glycine + H2O + 5,10-Methylenetetrahydrofolate  (cytosol)
   Genes: WP_077139778.1

2. Glycine C-acetyltransferase, EC 2.3.1.37
   Acetyl-CoA + Glycine <-> L-2-Amino-3-oxobutanoate + CoA  (cytosol)
   Genes: WP_077140918.1

3. L-serine deaminase, EC 4.3.1.19
   L-Serine -> Ammonium + Pyruvate  (cytosol)
   Genes: WP_077140709.1 and WP_077140710.1

Genes: WP_077139778.1, WP_077140918.1, WP_077140709.1, WP_077140710.1

Subsystem: Glycine and Serine Metabolism